Pathway: Sphingolipid metabolism - Leuconostoc suionicum
KEGG pathway lsu00600
Organism: Leuconostoc suionicum (Prokaryotes > Bacteria > Bacilli > Leuconostoc)
Projected from a reference pathway through KEGG orthologs, so not all of it need apply to this organism.
Class: Metabolism > Lipid metabolism

[Reactions]
  Digalactosylceramide => Galactosylceramide. Digalactosylceramide + H2O <=> Galactosylceramide + D-Galactose (R04019, EC 3.2.1.22). Catalysed by alpha-galactosidase: A6B45_04255.
  Lactosylceramide => Glucosylceramide. Lactosylceramide + H2O <=> Glucosylceramide + D-Galactose (R03355, EC 3.2.1.23). Catalysed by beta-galactosidase: lacZ (A6B45_06195).
  alpha-D-Galactosyl-(1->4)-beta-D-galactosyl-(1->4)-beta-D-glucosyl-(1<->1)-ceramide => Lactosylceramide. alpha-D-Galactosyl-(1->4)-beta-D-galactosyl-(1->4)-beta-D-glucosyl-(1<->1)-ceramide + H2O <=> D-Galactose + Lactosylceramide (R03618, EC 3.2.1.22). Catalysed by alpha-galactosidase: A6B45_04255.
